Pseudomonas syringae 3A

Carbohydrate-active enzymes of this genome, by CAZy family (locus or protein name [GenBank protein]).
Taxonomy ID: 317
Lineage: cellular organisms; Bacteria; Pseudomonadati; Pseudomonadota; Gammaproteobacteria; Pseudomonadales; Pseudomonadaceae; Pseudomonas; group; Pseudomonas syringae group genomosp. 1; Pseudomonas syringae
Glycoside Hydrolases (GH) in 36 proteins; GlycosylTransferases (GT) in 53 proteins; Polysaccharide Lyases (PL) in 8 proteins; Carbohydrate Esterases (CE) in 2 proteins; Auxiliary Activitys (AA) in 1 proteins; Carbohydrate-Binding Modules (CBM) in 8 proteins

GH1
  ACTACV_13230 [XYQ35258.1]
GH3
  ACTACV_20920 (BglX) [XYQ31558.1]
  ACTACV_09725 (NagZ) [XYQ34598.1]
  ACTACV_18535 [XYQ35485.1]
  ACTACV_15335 [XYQ30517.1]
  ACTACV_10975 [XYQ34836.1]
GH13
  ACTACV_14105 (TreS) [XYQ30285.1]
  ACTACV_14110 [XYQ30286.1]
  ACTACV_13000 (TreS) [XYQ35214.1]
  ACTACV_11915 [XYQ35011.1]
GH15
  ACTACV_11445 [XYQ34922.1]
  ACTACV_11960 [XYQ35019.1]
GH17+GT2
  ACTACV_06260 [XYQ33953.1]
GH19
  ACTACV_23925 [XYQ32116.1]
  ACTACV_10500 [XYQ34744.1]
  ACTACV_12875 [XYQ35190.1]
GH23
  ACTACV_16630 [XYQ30759.1]
  ACTACV_09660 [XYQ34586.1]
  ACTACV_05920 (MltF) [XYQ33888.1]
GH23+CBM50+CBM50+CBM50
  ACTACV_08115 [XYQ34298.1]
GH33
  ACTACV_18355 [XYQ31082.1]
GH39
  ACTACV_09595 [XYQ34573.1]
  ACTACV_10010 [XYQ34655.1]
  ACTACV_00110 [XYQ32822.1]
GH68
  ACTACV_16415 [XYQ30718.1]
GH73
  ACTACV_18120 (FlgJ) [XYQ31040.1]
GH77
  ACTACV_11920 (MalQ) [XYQ35012.1]
GH102
  ACTACV_03665 (MltA) [XYQ33476.1]
GH103
  ACTACV_23150 [XYQ31977.1]
  ACTACV_23180 (MltB) [XYQ31983.1]
GH128
  ACTACV_15320 [XYQ30514.1]
GH186
  ACTACV_01710 [XYQ33114.1]
  ACTACV_00120 [XYQ32824.1]
GT1
  ACTACV_13850 [XYQ30239.1]
GT2
  ACTACV_04355 [XYQ33589.1]
  ACTACV_18100 [XYQ31036.1]
  ACTACV_21955 [XYQ31752.1]
  ACTACV_04390 [XYQ35386.1]
  ACTACV_10045 [XYQ34662.1]
  ACTACV_04420 [XYQ33599.1]
  ACTACV_24630 (ArnC) [XYQ32247.1]
  ACTACV_10020 [XYQ34657.1]
  ACTACV_05145 (Alg8) [XYQ33740.1]
  ACTACV_16220 [XYQ30679.1]
  ACTACV_04455 [XYQ33606.1]
  ACTACV_01715 (MdoH) [XYQ33115.1]
  ACTACV_05560 [XYQ33818.1]
GT2+GT2
  ACTACV_04400 [XYQ33595.1]
  ACTACV_03770 [XYQ33496.1]
  ACTACV_04435 [XYQ33602.1]
GT2+GT2+GT4
  ACTACV_18105 [XYQ31037.1]
GT2+GT2+GTnc
  ACTACV_18225 [XYQ31060.1]
GT4
  ACTACV_09600 [XYQ34574.1]
  ACTACV_13220 (fragment) [XYQ35256.1]
  ACTACV_10000 [XYQ34653.1]
  ACTACV_10015 [XYQ34656.1]
  ACTACV_02400 [XYQ33243.1]
  ACTACV_02435 [XYQ33250.1]
  ACTACV_04830 [XYQ33679.1]
  ACTACV_21045 [XYQ35507.1]
  ACTACV_09585 [XYQ34572.1]
  ACTACV_19075 [XYQ31211.1]
  ACTACV_10005 [XYQ34654.1]
GT5
  ACTACV_11930 (GlgA) [XYQ35014.1]
GT9
  ACTACV_02395 (WaaC) [XYQ33242.1]
  ACTACV_02390 (WaaF) [XYQ33241.1]
GT19
  ACTACV_06380 (LpxB) [XYQ33977.1]
GT28
  ACTACV_21515 (MurG) [XYQ31673.1]
GT30
  ACTACV_02500 (WaaA) [XYQ33262.1]
GT35
  ACTACV_01690 [XYQ33110.1]
GT51
  ACTACV_04180 (MrcB) [XYQ33564.1]
  ACTACV_02035 (MtgA) [XYQ33176.1]
  ACTACV_22980 (PbpC) [XYQ31944.1]
  ACTACV_01595 [XYQ35360.1]
GT73
  ACTACV_14065 [XYQ30279.1]
GT83
  ACTACV_24645 (ArnT) [XYQ32250.1]
GT104
  ACTACV_19110 (EarP) [XYQ31218.1]
GT119
  ACTACV_21520 (FtsW) [XYQ31674.1]
  ACTACV_23185 (RodA) [XYQ35519.1]
GTnc
  ACTACV_04945 [XYQ33702.1]
  ACTACV_02450 [XYQ33252.1]
  ACTACV_11885 [XYQ35005.1]
  ACTACV_14370 [XYQ30335.1]
PL1
  ACTACV_13515 [XYQ35451.1]
  ACTACV_13585 [XYQ35325.1]
  ACTACV_15190 [XYQ30490.1]
PL3
  ACTACV_10865 [XYQ34814.1]
PL4
  ACTACV_13520 [XYQ35312.1]
PL5
  ACTACV_05115 [XYQ33734.1]
PL7
  ACTACV_02230 [XYQ33214.1]
  ACTACV_09095 [XYQ35416.1]
CE4
  ACTACV_08775 (PuuE) [XYQ34422.1]
CE11
  ACTACV_21485 (LpxC) [XYQ31667.1]
AA10
  ACTACV_12530 [XYQ35124.1]
CBM48+GH13
  ACTACV_11905 (GlgX) [XYQ35009.1]
  ACTACV_14100 (GlgB) [XYQ30284.1]
  ACTACV_11925 (TreZ) [XYQ35013.1]
CBM50
  ACTACV_00830 (LysM) [XYQ32952.1]
  ACTACV_02650 [XYQ33291.1]
  ACTACV_06465 [XYQ33992.1]
  ACTACV_27010 [XYQ32691.1]